Organism: Kyrpidia spormannii. Proteins placed by automatic annotation (unreviewed entries).

Sub-pathway: L-seryl-tRNA(Sec) from L-serine and tRNA(Sec)
Step 1 of 1: serine--tRNA ligase (EC 6.1.1.11). Genes: serS (CVV65_03960, A0A2K8N455)
  tRNA(Sec) + L-serine + ATP = L-seryl-tRNA(Sec) + AMP + diphosphate + H(+) [RHEA:42580]
  tRNA(Ser) + L-serine + ATP = L-seryl-tRNA(Ser) + AMP + diphosphate + H(+) [RHEA:12292]

Pathway: selenocysteinyl-tRNA(Sec) biosynthesis (aminoacyl-trna biosynthesis) in Kyrpidia spormannii.
